FMN biosynthesis in Solilutibacter pythonis

Class: Cofactor biosynthesis. Proteins placed by automatic annotation (unreviewed entries).

Sub-pathway: FMN from riboflavin (ATP route)
Step 1 of 1: riboflavin kinase (EC 2.7.1.26); FAD synthase (EC 2.7.7.2). Genes: EBB59_01650 (A0A3M2I810)
  riboflavin + ATP = FMN + ADP + H(+) [RHEA:14357]
  FMN + ATP + H(+) = FAD + diphosphate [RHEA:17237]
